A KEGG organism pathway
Organism: Acropora muricata (staghorn coral) (Eukaryotes > Animals > other Eumetazoa > Cnidarians)
Derived from the reference map by orthology, which does not show that the pathway is active here.
Only part of this genome's gene assignments is listed here.

Reaction sequence 1 (genes listed for only part of it)
1. Glycine + Lipoylprotein => [Protein]-S8-aminomethyldihydrolipoyllysine + CO2. Reaction R03425.
2. [Protein]-S8-aminomethyldihydrolipoyllysine + Tetrahydrofolate <=> Dihydrolipoylprotein + 5,10-Methylenetetrahydrofolate + Ammonia (R04125, EC 2.1.2.10). Catalysed by glycine cleavage system T protein (aminomethyltransferase): 136896507.
3. Dihydrolipoylprotein <=> Lipoylprotein. Dihydrolipoylprotein + NAD+ <=> Lipoylprotein + NADH + H+ (R03815, EC 1.8.1.4). Catalysed by dihydrolipoyl dehydrogenase: 136918503.
4. From the substrate of step 2: Glycine + Tetrahydrofolate => Ammonia + 5,10-Methylenetetrahydrofolate. Glycine + Tetrahydrofolate + NAD+ <=> 5,10-Methylenetetrahydrofolate + Ammonia + CO2 + NADH + H+ (R01221, EC 1.4.1.27). Catalysed by dihydrolipoyl dehydrogenase: 136918503; glycine cleavage system T protein (aminomethyltransferase): 136896507.

Further reactions
Enzyme N6-(dihydrolipoyl)lysine <=> Enzyme N6-(lipoyl)lysine. Enzyme N6-(dihydrolipoyl)lysine + NAD+ <=> Enzyme N6-(lipoyl)lysine + NADH + H+ (R07618, EC 1.8.1.4). Catalysed by dihydrolipoyl dehydrogenase: 136918503.
Links Thiamin diphosphate + 3-Methyl-2-oxobutanoic acid and 2-Methyl-1-hydroxypropyl-ThPP. 3-Methyl-2-oxobutanoic acid + Thiamin diphosphate <=> 2-Methyl-1-hydroxypropyl-ThPP + CO2 (R07599, EC 1.2.4.4). Catalysed by 2-oxoisovalerate dehydrogenase E1 component subunit alpha: 136895703.
Links 2-Methyl-1-hydroxypropyl-ThPP + Enzyme N6-(lipoyl)lysine and Thiamin diphosphate + [Dihydrolipoyllysine-residue (2-methylpropanoyl)transferase] S-(2-methylpropanoyl)dihydrolipoyllysine. 2-Methyl-1-hydroxypropyl-ThPP + Enzyme N6-(lipoyl)lysine <=> [Dihydrolipoyllysine-residue (2-methylpropanoyl)transferase] S-(2-methylpropanoyl)dihydrolipoyllysine + Thiamin diphosphate (R07600, EC 1.2.4.4). Catalysed by 2-oxoisovalerate dehydrogenase E1 component subunit alpha: 136895703.
Links Thiamin diphosphate + 4-Methyl-2-oxopentanoate and 3-Methyl-1-hydroxybutyl-ThPP. 4-Methyl-2-oxopentanoate + Thiamin diphosphate <=> 3-Methyl-1-hydroxybutyl-ThPP + CO2 (R07601, EC 1.2.4.4). Catalysed by 2-oxoisovalerate dehydrogenase E1 component subunit alpha: 136895703.
Links 3-Methyl-1-hydroxybutyl-ThPP + Enzyme N6-(lipoyl)lysine and Thiamin diphosphate + [Dihydrolipoyllysine-residue (2-methylpropanoyl)transferase] S-(3-methylbutanoyl)dihydrolipoyllysine. 3-Methyl-1-hydroxybutyl-ThPP + Enzyme N6-(lipoyl)lysine <=> [Dihydrolipoyllysine-residue (2-methylpropanoyl)transferase] S-(3-methylbutanoyl)dihydrolipoyllysine + Thiamin diphosphate (R07602, EC 1.2.4.4). Catalysed by 2-oxoisovalerate dehydrogenase E1 component subunit alpha: 136895703.
Links Thiamin diphosphate + (S)-3-Methyl-2-oxopentanoic acid and 2-Methyl-1-hydroxybutyl-ThPP. (S)-3-Methyl-2-oxopentanoic acid + Thiamin diphosphate <=> 2-Methyl-1-hydroxybutyl-ThPP + CO2 (R07603, EC 1.2.4.4). Catalysed by 2-oxoisovalerate dehydrogenase E1 component subunit alpha: 136895703.
Links 2-Methyl-1-hydroxybutyl-ThPP + Enzyme N6-(lipoyl)lysine and Thiamin diphosphate + [Dihydrolipoyllysine-residue (2-methylpropanoyl)transferase] S-(2-methylbutanoyl)dihydrolipoyllysine. 2-Methyl-1-hydroxybutyl-ThPP + Enzyme N6-(lipoyl)lysine <=> [Dihydrolipoyllysine-residue (2-methylpropanoyl)transferase] S-(2-methylbutanoyl)dihydrolipoyllysine + Thiamin diphosphate (R07604, EC 1.2.4.4). Catalysed by 2-oxoisovalerate dehydrogenase E1 component subunit alpha: 136895703.

Name of this pathway: Lipoic acid metabolism - Acropora muricata (staghorn coral)
KEGG pathway amua00785
Class: Metabolism > Metabolism of cofactors and vitamins
